# OGLUM01G39690 targets (part 4 of 5)

Organism: Oryza glumaepatula
Source: PlantRegMap
Method: promoter scan with the factor's binding motif, no further support

Genes with the motif in their promoter, continued:
OGLUM06G24170, OGLUM04G19040, OGLUM03G19400, OGLUM10G05770, OGLUM07G18170, OGLUM10G07040, OGLUM08G03140, OGLUM05G17480, OGLUM05G15500, OGLUM02G13330, OGLUM05G09500, OGLUM01G21010, OGLUM03G20850, OGLUM01G27620, OGLUM08G04600, OGLUM05G15700, OGLUM01G01910, OGLUM12G20380, OGLUM02G34800, OGLUM04G02640, OGLUM08G21690, OGLUM11G09020, OGLUM03G37790, OGLUM10G09330, OGLUM08G05790,
OGLUM01G20280, OGLUM12G18250, OGLUM10G18300, OGLUM01G45320, OGLUM04G02670, OGLUM03G40540, OGLUM05G15040, OGLUM01G27610, OGLUM07G13620, OGLUM02G17280, OGLUM12G21050, OGLUM03G33020, OGLUM08G18660, OGLUM07G06700, OGLUM09G03690, OGLUM09G16980, OGLUM08G20010, OGLUM01G00480, OGLUM02G06650, OGLUM08G17070, OGLUM03G34770, OGLUM09G05660, OGLUM06G06100, OGLUM09G14470, OGLUM07G25780,
OGLUM11G01980, OGLUM12G21830, OGLUM06G01740, OGLUM08G07060, OGLUM01G03050, OGLUM11G12470, EPlOGLuG00000000276, OGLUM12G01620, OGLUM11G03760, OGLUM05G15550, OGLUM07G00570, OGLUM03G31410, EPlOGLuG00000000486, OGLUM02G07670, OGLUM01G40770, OGLUM03G03590, OGLUM07G08070, OGLUM03G34500, OGLUM11G13650, OGLUM05G01750, OGLUM03G16240, OGLUM04G27930, OGLUM03G38780, OGLUM10G09550, OGLUM07G13150,
OGLUM05G06670, OGLUM12G19450, OGLUM02G37890, OGLUM06G19980, OGLUM03G01010, OGLUM04G22550, EPlOGLuG00000003514, OGLUM04G12860, OGLUM08G00570, OGLUM11G00270, OGLUM10G08710, OGLUM07G00120, OGLUM04G28260, OGLUM11G16050, OGLUM04G29260, OGLUM10G17890, OGLUM09G20900, OGLUM05G14580, OGLUM03G02020, OGLUM04G24270, OGLUM10G17230, OGLUM02G35510, OGLUM06G22260, OGLUM08G19150, OGLUM02G23380,
OGLUM08G24960, OGLUM02G37240, OGLUM08G07130, OGLUM10G02400, OGLUM02G29370, OGLUM02G00260, OGLUM06G18950, OGLUM09G16800, OGLUM03G33990, OGLUM08G17320, OGLUM08G00810, OGLUM03G16950, OGLUM02G38870, OGLUM06G21380, OGLUM03G00620, OGLUM03G28170, OGLUM05G04950, OGLUM09G15920, OGLUM12G16420, OGLUM01G22970, OGLUM04G18380, OGLUM06G14150, OGLUM11G05330, OGLUM02G19500, OGLUM05G27080,
OGLUM01G15450, OGLUM01G07380, OGLUM09G07200, OGLUM10G09200, OGLUM09G05040, OGLUM01G21740, OGLUM02G27520, OGLUM04G10490, OGLUM02G20770, OGLUM04G12640, OGLUM09G08910, OGLUM06G11220, OGLUM11G07910, OGLUM04G08680, OGLUM06G28160, OGLUM05G15590, OGLUM05G08710, OGLUM03G07250, OGLUM02G38680, OGLUM05G09020, OGLUM07G06840, OGLUM11G08180, OGLUM07G18290, OGLUM01G08980, OGLUM02G05780,
OGLUM12G19930, OGLUM03G28120, OGLUM10G02980, OGLUM06G21060, OGLUM06G24560, OGLUM01G28060, OGLUM03G04770, OGLUM03G20460, OGLUM11G03440, OGLUM03G14310, OGLUM08G09260, OGLUM06G05440, OGLUM03G01930, OGLUM06G18580, OGLUM11G11760, OGLUM01G31300, OGLUM04G14750, OGLUM05G18030, OGLUM08G20970, OGLUM02G19970, OGLUM11G22040, OGLUM09G18480, OGLUM01G49930, OGLUM06G29210, OGLUM06G14240,
OGLUM03G05170, EPlOGLuG00000000782, OGLUM12G17110, OGLUM07G24200, EPlOGLuG00000000321, OGLUM01G12370, OGLUM02G00030, OGLUM11G06830, OGLUM11G01060, OGLUM10G14800, OGLUM10G14880, EPlOGLuG00000000244, OGLUM01G09110, OGLUM02G30510, OGLUM03G17600, OGLUM03G20000, OGLUM03G06620, OGLUM11G22620, OGLUM01G06810, OGLUM01G16810, OGLUM06G24000, OGLUM10G08330, OGLUM08G21110, OGLUM03G24960, OGLUM11G10460,
OGLUM01G39300, OGLUM08G16500, OGLUM05G10080, OGLUM12G20830, OGLUM12G14430, OGLUM02G13160, OGLUM04G11800, OGLUM02G02060, OGLUM09G00770, OGLUM01G26050, OGLUM04G15570, OGLUM02G38280, OGLUM05G25670, OGLUM07G06620, OGLUM01G15380, OGLUM02G00130, OGLUM11G04990, OGLUM12G01640, OGLUM11G00790, OGLUM07G14670, OGLUM05G01020, OGLUM12G16360, OGLUM02G08150, OGLUM01G23400, OGLUM05G16330,
OGLUM09G05030, OGLUM06G04560, OGLUM05G23180, OGLUM09G17290, OGLUM03G26220, OGLUM01G10010, OGLUM03G03870, OGLUM03G00650, OGLUM08G19530, EPlOGLuG00000002287, OGLUM02G19140, OGLUM12G17880, OGLUM01G42700, OGLUM03G10890, OGLUM01G42850, OGLUM05G06770, OGLUM12G04120, OGLUM05G00370, OGLUM02G03780, OGLUM09G12020, OGLUM09G07860, OGLUM12G13800, OGLUM12G11600, OGLUM10G17660, OGLUM01G24890,
OGLUM07G01200, OGLUM06G13540, OGLUM04G12520, OGLUM04G07430, OGLUM11G22780, OGLUM09G04700, OGLUM04G17820, OGLUM07G09810, OGLUM01G20170, OGLUM10G14550, OGLUM03G37440, OGLUM04G23750, OGLUM09G18800, OGLUM09G05780, EPlOGLuG00000000274, OGLUM02G01290, OGLUM01G29150, OGLUM01G45840, OGLUM03G29070, OGLUM02G28580, OGLUM01G49370, OGLUM03G17800, OGLUM02G14690, OGLUM05G11080, OGLUM08G04190,
OGLUM06G23030, OGLUM02G13460, OGLUM02G21130, OGLUM06G01150, OGLUM03G20290, OGLUM09G03640, OGLUM07G22130, OGLUM07G18700, OGLUM03G14680, OGLUM09G08680, OGLUM12G19770, OGLUM04G08100, OGLUM10G17880, OGLUM05G12600, OGLUM05G00740, OGLUM05G27170, OGLUM04G12150, EPlOGLuG00000000038, OGLUM02G08330, OGLUM07G27340, OGLUM12G12210, OGLUM09G14720, OGLUM03G39190, OGLUM03G13170, OGLUM05G08260,
OGLUM09G19690, OGLUM02G03120, OGLUM07G22690, OGLUM06G06450, OGLUM10G15900, OGLUM04G18230, OGLUM10G18080, OGLUM02G12200, OGLUM12G06800, OGLUM06G20470, OGLUM02G14030, OGLUM01G02570, OGLUM12G21180, OGLUM10G17350, OGLUM01G50220, OGLUM07G25270, OGLUM12G17580, OGLUM03G24340, OGLUM05G06850, OGLUM10G00120, OGLUM08G17360, OGLUM05G16360, OGLUM02G27120, OGLUM11G08600, OGLUM03G03010,
OGLUM03G09910, OGLUM01G30300, OGLUM09G19310, OGLUM04G20460, OGLUM06G01590, OGLUM03G17470, OGLUM06G24330, OGLUM09G08560, OGLUM04G30220, EPlOGLuG00000000422, OGLUM02G12880, OGLUM02G27070, OGLUM10G08400, OGLUM01G12720, OGLUM02G32920, OGLUM09G03460, OGLUM11G20210, OGLUM12G00400, OGLUM07G19180, OGLUM01G49690, OGLUM02G23690, OGLUM03G25410, OGLUM03G24410, OGLUM03G01260, OGLUM08G10740,
OGLUM12G15580, OGLUM06G28380, OGLUM07G06480, EPlOGLuG00000002225, OGLUM02G25890, OGLUM08G22040, OGLUM02G30380, OGLUM03G06880, OGLUM07G00260, OGLUM02G37570, OGLUM03G07610, OGLUM05G08640, OGLUM12G01050, OGLUM03G11640, OGLUM11G04410, OGLUM10G18630, OGLUM05G18520, OGLUM03G40960, OGLUM10G09570, OGLUM09G19450, OGLUM11G02990, OGLUM11G00470, OGLUM03G01510, OGLUM08G03850, OGLUM01G24730,
OGLUM11G23050, OGLUM01G36730, OGLUM01G47290, OGLUM03G40270, OGLUM01G01310, OGLUM06G20730, OGLUM11G13210, OGLUM06G16140, OGLUM04G03960, OGLUM07G05380, OGLUM11G13100, OGLUM10G14860, OGLUM04G02690, OGLUM03G39180, OGLUM07G00850, OGLUM03G40010, OGLUM02G10450, OGLUM11G20090, OGLUM12G06040, OGLUM04G02140, OGLUM03G04650, OGLUM01G06760, OGLUM01G43670, OGLUM05G11010, OGLUM02G19810,
OGLUM07G07560, OGLUM03G00530, OGLUM03G26020, OGLUM05G10950, OGLUM09G03100, OGLUM05G14330, OGLUM10G00290, OGLUM12G01980, OGLUM01G31450, OGLUM12G06530, OGLUM08G15530, OGLUM11G02080, OGLUM12G06620, OGLUM04G11900, OGLUM07G06260, OGLUM03G06730, OGLUM06G19930, OGLUM02G17120, OGLUM03G33050, OGLUM05G18990, OGLUM03G17020, OGLUM03G13190, OGLUM05G04040, OGLUM11G07740, OGLUM06G08380,
OGLUM12G00550, OGLUM10G12410, OGLUM02G20680, OGLUM02G24730, OGLUM06G25940, OGLUM02G16540, OGLUM02G36680, OGLUM11G13800, OGLUM04G09310, OGLUM10G09760, OGLUM07G08640, OGLUM05G10380, OGLUM03G26830, OGLUM12G01810, OGLUM01G25050, OGLUM10G18130, OGLUM12G15730, OGLUM07G10470, OGLUM07G26310, OGLUM01G04430, OGLUM08G16880, OGLUM01G21490, OGLUM01G14170, OGLUM03G08480, OGLUM03G13880,
OGLUM07G25620, OGLUM02G16260, OGLUM03G02110, OGLUM08G22520, OGLUM01G03320, OGLUM07G12420, OGLUM01G25380, OGLUM03G30910, OGLUM01G02290, OGLUM05G18040, OGLUM05G06570, OGLUM09G14440, OGLUM10G05290, OGLUM04G12060, OGLUM01G05330, OGLUM01G48830, OGLUM10G11060, OGLUM08G02590, OGLUM04G16220, OGLUM11G06110, OGLUM10G10750, OGLUM11G03070, OGLUM03G40790, EPlOGLuG00000002781, OGLUM03G34300,
OGLUM06G21200, OGLUM02G21750, OGLUM04G04550, OGLUM09G18280, OGLUM04G03360, OGLUM06G29200, OGLUM12G03660, OGLUM01G12500, OGLUM03G24290, OGLUM03G38020, OGLUM01G24400, OGLUM04G16720, OGLUM04G28280, OGLUM01G22930, OGLUM01G20840, OGLUM05G03540, OGLUM09G06730, OGLUM12G17370, OGLUM12G19900, OGLUM07G11740, OGLUM06G07860, OGLUM01G19910, OGLUM05G01560, OGLUM05G08390, OGLUM04G08070,
OGLUM01G43020, OGLUM05G27290, OGLUM04G09200, OGLUM04G03650, OGLUM03G24370, OGLUM05G05510, OGLUM08G14200, EPlOGLuG00000003522, OGLUM08G01870, OGLUM01G23390, OGLUM04G05260, OGLUM04G17030, OGLUM04G20970, OGLUM08G00290, OGLUM03G29490, OGLUM12G14290, OGLUM06G17650, OGLUM01G08560, OGLUM09G13290, OGLUM11G16850, OGLUM10G01890, OGLUM01G45480, OGLUM10G08010, OGLUM05G19760, OGLUM04G21810,
OGLUM07G12520, OGLUM07G18820, OGLUM02G27040, OGLUM06G10070, OGLUM06G01230, OGLUM11G04540, OGLUM01G45870, OGLUM09G17170, OGLUM10G13260, OGLUM12G14990, OGLUM06G08250, OGLUM05G00750, OGLUM08G19640, OGLUM07G07740, OGLUM06G27410, OGLUM03G25250, OGLUM04G22630, OGLUM04G22910, OGLUM12G01460, OGLUM05G25500, OGLUM08G20510, OGLUM04G27420, OGLUM05G17740, OGLUM07G25630, OGLUM02G19510,
OGLUM11G09310, OGLUM07G05990, OGLUM01G20470, OGLUM04G30090, OGLUM10G03950, OGLUM05G13850, OGLUM07G17970, OGLUM09G13340, OGLUM04G05230, OGLUM09G09700, OGLUM07G19200, OGLUM11G07350, OGLUM11G19900, OGLUM12G18590, OGLUM01G15000, OGLUM06G23980, OGLUM03G05820, OGLUM01G23790, OGLUM08G23690, OGLUM08G16980, OGLUM06G28590, OGLUM03G24430, OGLUM12G21200, OGLUM07G24530, OGLUM06G06510,
OGLUM07G11070, OGLUM02G08090, OGLUM06G03190, OGLUM08G24190, OGLUM01G12700, OGLUM12G03510, OGLUM01G09080, OGLUM12G05480, OGLUM10G16970, OGLUM02G17910, OGLUM10G18520, OGLUM02G04470, OGLUM07G02150, OGLUM01G29730, OGLUM01G22500, OGLUM04G16450, OGLUM02G37040, OGLUM11G22820, OGLUM08G14460, OGLUM08G11840, OGLUM06G00810, OGLUM01G36040, OGLUM01G19970, OGLUM10G19190, OGLUM10G00270,
OGLUM09G01830, OGLUM05G04320, OGLUM01G19830, OGLUM09G16900, OGLUM11G19240, OGLUM05G08520, OGLUM12G20070, OGLUM08G07350, OGLUM10G10950, OGLUM02G01410, OGLUM12G18460, OGLUM05G26960, OGLUM10G04200, OGLUM01G21470, OGLUM08G22590, OGLUM02G10390, OGLUM03G14870, OGLUM01G11630, OGLUM01G05880, OGLUM11G13290, OGLUM12G10100, OGLUM04G09920, OGLUM08G10240, OGLUM03G35520, OGLUM02G19030,
OGLUM01G45350, OGLUM08G08050, OGLUM04G12430, OGLUM02G34290, OGLUM10G00810, OGLUM02G00090, OGLUM07G25960, OGLUM07G26510, OGLUM07G20580, OGLUM03G39360, OGLUM07G02760, OGLUM11G10190, OGLUM01G25960, OGLUM02G02520, OGLUM02G06230, OGLUM11G09900, OGLUM11G21510, OGLUM04G13020, OGLUM01G24910, OGLUM09G13730, OGLUM09G09110, OGLUM03G30430, OGLUM11G17460, OGLUM05G02000, OGLUM04G25840,
OGLUM08G11540, OGLUM02G25480, OGLUM03G07810, OGLUM12G09150, OGLUM01G26110, OGLUM09G15440, OGLUM06G05030, OGLUM12G09840, OGLUM08G10650, OGLUM06G08480, OGLUM04G27510, OGLUM12G15350, OGLUM02G37900, OGLUM06G19400, OGLUM06G22040, OGLUM04G16640, OGLUM03G04140, EPlOGLuG00000002284, OGLUM02G39710, OGLUM08G13890, OGLUM01G21790, OGLUM12G17770, OGLUM11G15340, EPlOGLuG00000000005, OGLUM07G06560,
OGLUM06G26370, OGLUM03G37570, OGLUM03G19890, OGLUM02G39690, OGLUM07G21450, OGLUM10G16870, OGLUM02G02580, OGLUM07G03200, OGLUM06G10300, OGLUM02G16560, OGLUM07G20730, OGLUM04G10930, OGLUM10G01630, OGLUM04G16460, OGLUM12G15080, OGLUM12G16570, OGLUM05G02350, OGLUM12G16660, OGLUM04G15070, OGLUM07G13280, OGLUM12G01860, OGLUM01G10230, OGLUM02G04220, OGLUM03G36510, OGLUM07G22870,
OGLUM04G29850, OGLUM08G19500, OGLUM03G39730, OGLUM11G10960, OGLUM01G32830, OGLUM10G08130, OGLUM07G23360, OGLUM11G06590, OGLUM09G05560, OGLUM11G05860, OGLUM07G06330, OGLUM12G04290, OGLUM01G41500, OGLUM01G14900, EPlOGLuG00000000994, OGLUM02G34400, OGLUM06G07190, OGLUM02G06980, OGLUM01G08920, EPlOGLuG00000002971, OGLUM07G25200, OGLUM10G19080, OGLUM08G17880, OGLUM10G03810, OGLUM08G20180,
OGLUM02G27720, OGLUM07G00970, OGLUM01G01250, OGLUM02G39150, OGLUM08G21050, OGLUM03G41230, OGLUM09G08210, OGLUM06G02750, OGLUM09G04530, OGLUM06G20350, OGLUM10G17520, OGLUM12G18130, OGLUM06G14010, OGLUM02G02040, OGLUM05G00180, OGLUM01G45960, OGLUM05G08740, OGLUM06G25580, OGLUM04G30120, OGLUM08G11330, OGLUM07G13800, OGLUM12G03290, OGLUM04G11160, OGLUM02G00970, OGLUM08G10760,
OGLUM02G10470, OGLUM04G29020, OGLUM02G23460, OGLUM02G36760, OGLUM06G18690, OGLUM01G04180, OGLUM05G05370, OGLUM11G12640, OGLUM08G11090, OGLUM08G24730, OGLUM01G42500, OGLUM04G16890, OGLUM04G19070, OGLUM04G30300, OGLUM05G06560, OGLUM04G09230, OGLUM03G25580, OGLUM08G02900, OGLUM11G17800, OGLUM01G31580, OGLUM08G20350, OGLUM06G05170, EPlOGLuG00000000270, OGLUM10G10970, OGLUM01G35150,
OGLUM06G01910, OGLUM06G10530, OGLUM01G29310, OGLUM10G18790, OGLUM06G26960, OGLUM10G07000, OGLUM02G31060, OGLUM02G37180, OGLUM08G18230, OGLUM04G08660, OGLUM01G46730, OGLUM08G23200, OGLUM10G12360, OGLUM08G11160, OGLUM07G18930, OGLUM07G06280, EPlOGLuG00000002305, OGLUM04G23200, OGLUM04G30250, OGLUM04G29180, OGLUM12G20370, OGLUM03G29750, OGLUM12G21610, OGLUM02G19830, OGLUM02G30340,
OGLUM02G17350, OGLUM02G12960, OGLUM10G02840, OGLUM09G05550, OGLUM03G18000, OGLUM01G44160, OGLUM02G20950, OGLUM06G09260, OGLUM11G02670, OGLUM01G44830, OGLUM08G14730, OGLUM09G16630, OGLUM02G39590, OGLUM02G38310, OGLUM03G27970, OGLUM02G18690, OGLUM09G19270, OGLUM02G21180, OGLUM02G14970, OGLUM01G30420, OGLUM04G00670, OGLUM02G09440, OGLUM05G05960, OGLUM04G00040, OGLUM04G18390,
OGLUM03G00540, OGLUM02G13350, OGLUM11G06380, OGLUM07G25800, OGLUM01G30680, OGLUM10G19130, OGLUM09G16240, OGLUM09G12670, OGLUM02G20860, OGLUM09G09130, OGLUM06G22570, OGLUM12G17350, OGLUM08G13110, OGLUM02G00950, OGLUM04G13350, OGLUM07G19260, OGLUM11G07670, OGLUM02G09530, OGLUM01G41550, OGLUM08G10120, OGLUM02G23500, OGLUM08G03680, OGLUM03G01690, OGLUM10G12960, OGLUM08G23050,
OGLUM05G03720, OGLUM09G08740, EPlOGLuG00000003448, OGLUM06G11860, OGLUM11G03150, OGLUM04G02430, OGLUM09G16950, OGLUM03G06790, OGLUM07G03210, OGLUM11G14680, OGLUM09G14940, OGLUM06G23630, OGLUM10G10960, OGLUM05G21090, OGLUM12G07490, OGLUM06G11680, OGLUM05G16800, OGLUM01G22820, OGLUM04G25380, OGLUM05G14350, OGLUM06G21170, OGLUM03G11710, OGLUM02G04580, OGLUM02G16680, OGLUM12G08230,
OGLUM05G14260, EPlOGLuG00000003328, EPlOGLuG00000000415, OGLUM10G08670, OGLUM07G27060, OGLUM01G44470, OGLUM10G09490, OGLUM09G08990, OGLUM03G06700, OGLUM01G35620, OGLUM01G05670, OGLUM03G38810, OGLUM02G36960, OGLUM11G03280, OGLUM12G03680, OGLUM09G11850, OGLUM06G04420, OGLUM04G14450, OGLUM06G08720, OGLUM09G00060, OGLUM05G00720, EPlOGLuG00000002677, OGLUM10G07210, OGLUM09G19430, OGLUM03G34170,
OGLUM11G04490, OGLUM09G10620, OGLUM03G01240, OGLUM10G09730, OGLUM07G24370, OGLUM11G04690, OGLUM09G15600, OGLUM02G26500, OGLUM01G29000, OGLUM05G15310, OGLUM06G09850, OGLUM10G08000, OGLUM10G08150, OGLUM03G40090, OGLUM10G09450, OGLUM03G25330, OGLUM08G12340, OGLUM06G04730, OGLUM02G31050, OGLUM01G03400, OGLUM10G16580, OGLUM02G28300, OGLUM01G34380, OGLUM01G38230, OGLUM06G18380,
OGLUM02G06670, OGLUM01G23780, OGLUM05G05930, OGLUM01G26240, OGLUM10G14520, OGLUM08G03260, OGLUM10G08930, OGLUM02G21240, OGLUM02G00760, OGLUM07G13870, OGLUM03G37020, OGLUM05G05140, OGLUM03G05460, OGLUM01G42320, OGLUM08G02810, OGLUM03G26980, OGLUM07G22060, OGLUM11G15810, OGLUM09G15200, OGLUM09G00840, OGLUM08G16600, OGLUM02G01020, OGLUM02G27050, OGLUM08G11830, OGLUM01G49230,
OGLUM10G14720, OGLUM05G23380, OGLUM09G11280, OGLUM03G18650, OGLUM01G40060, OGLUM04G07810, OGLUM09G04460, OGLUM05G04300, OGLUM02G34210, OGLUM07G04980, OGLUM01G10240, OGLUM02G10300, OGLUM08G21320, OGLUM01G40620, OGLUM02G20080, OGLUM06G27860, OGLUM10G01690, OGLUM03G16080, OGLUM08G09680, OGLUM04G03970, OGLUM06G07020, OGLUM10G15340, OGLUM05G19790, OGLUM04G05040, OGLUM10G01460,
OGLUM12G05450, OGLUM10G11630, OGLUM07G26120, OGLUM03G12700, OGLUM09G19750, OGLUM07G24090, OGLUM07G20370, OGLUM08G21030, OGLUM04G14850, OGLUM12G11810, OGLUM03G27260, OGLUM03G27280, OGLUM11G10690, OGLUM02G05920, OGLUM01G26290, OGLUM04G00090, OGLUM11G17580, OGLUM06G23590, OGLUM12G19790, OGLUM08G16530, OGLUM12G09390, OGLUM06G20570, OGLUM07G19410, OGLUM03G07290, OGLUM07G24240,
OGLUM05G10770, OGLUM11G02030, OGLUM08G20540, OGLUM08G06660, OGLUM07G08720, OGLUM02G18680, OGLUM12G05520, OGLUM08G17040, OGLUM03G28730, OGLUM03G15990, OGLUM03G04280, OGLUM07G15340, OGLUM12G18750, OGLUM03G00670, OGLUM03G25800, OGLUM07G17460, OGLUM10G17460, OGLUM01G47560, OGLUM04G01560, OGLUM09G03150, OGLUM12G00120, OGLUM04G13000, OGLUM04G26760, OGLUM08G19030, OGLUM03G18300,
OGLUM09G13190, OGLUM03G37580, OGLUM02G08170, OGLUM07G18270, OGLUM08G18510, OGLUM07G16380, OGLUM06G08230, OGLUM10G02410, OGLUM08G19410, OGLUM06G21550, OGLUM01G49150, OGLUM09G20340, OGLUM06G18600, OGLUM07G04390, OGLUM11G20630, OGLUM06G24610, OGLUM07G26500, OGLUM04G29680, OGLUM01G37630, OGLUM07G23610, OGLUM12G16970, OGLUM06G20420, OGLUM06G11400, OGLUM03G04760, OGLUM04G04240,
OGLUM04G10030, OGLUM02G06600, OGLUM11G13200, OGLUM03G40490, OGLUM12G12340, OGLUM12G14370, OGLUM09G21030, OGLUM07G23260, OGLUM09G20450, OGLUM02G21140, OGLUM06G10950, OGLUM04G20300, OGLUM01G35120, OGLUM03G18330, OGLUM08G19630, OGLUM05G14690, OGLUM10G12180, OGLUM01G09360, OGLUM12G10240, OGLUM04G22660, OGLUM10G11870, OGLUM04G06250, OGLUM02G14990, OGLUM01G37150, OGLUM12G08390,
OGLUM09G02360, OGLUM09G13610, OGLUM03G30310, OGLUM03G25910, OGLUM05G14640, OGLUM07G20770, OGLUM07G02450, OGLUM01G20410, OGLUM12G10090, OGLUM09G16040, OGLUM11G15430, OGLUM08G01820, OGLUM05G27560, OGLUM05G23670, OGLUM07G19740, OGLUM10G18550, OGLUM10G12470, OGLUM11G16560, OGLUM01G46040, OGLUM03G00790, OGLUM12G13100, OGLUM06G27700, OGLUM03G28940, OGLUM03G04680, OGLUM12G07000,
OGLUM05G01360, OGLUM07G10540, OGLUM06G23220, OGLUM01G12710, OGLUM05G17950, OGLUM12G08980, OGLUM04G22420, OGLUM11G05840, OGLUM06G10080, OGLUM03G35830, OGLUM06G21070, OGLUM05G14160, OGLUM08G13790, OGLUM04G28810, OGLUM08G01150, OGLUM03G19900, OGLUM06G05900, OGLUM12G13470, OGLUM07G07510, OGLUM06G10370, OGLUM04G02620, OGLUM04G18010, OGLUM10G10500, OGLUM01G01420, OGLUM07G23020,
OGLUM04G13630, OGLUM05G04400, OGLUM02G37260, OGLUM12G09230, OGLUM11G03450, OGLUM09G13990, OGLUM06G04820, OGLUM01G42270, OGLUM11G11780, OGLUM05G01080, OGLUM02G09110, OGLUM11G18250, OGLUM06G26020, OGLUM01G21130, OGLUM04G30030, OGLUM04G25980, OGLUM04G16330, OGLUM03G34330, OGLUM02G05230, OGLUM05G10970, OGLUM07G09210, OGLUM04G00760, OGLUM09G09460, OGLUM03G10330, OGLUM02G09510,
OGLUM08G23490, OGLUM12G12480, OGLUM03G07730, OGLUM04G07680, OGLUM03G27110, OGLUM10G15330, OGLUM07G10750, OGLUM02G14260, OGLUM04G29290, OGLUM04G29270, OGLUM09G09180, OGLUM10G16360, OGLUM12G03350, OGLUM11G03050, EPlOGLuG00000002494, OGLUM09G17540, OGLUM01G43700, OGLUM12G06110, OGLUM01G46070, OGLUM09G08830, OGLUM04G19450, OGLUM12G09720, OGLUM06G09840, OGLUM01G15870, OGLUM04G03480,
OGLUM07G23010, OGLUM07G21120, OGLUM04G24000, OGLUM03G39170, OGLUM10G07900, OGLUM03G25500, OGLUM06G09980, OGLUM07G04380, OGLUM07G17190, OGLUM12G17300, OGLUM08G12200, OGLUM11G03750, OGLUM02G00340, OGLUM03G24570, OGLUM01G50020, OGLUM05G14180, OGLUM01G01800, OGLUM07G16630, OGLUM01G00220, OGLUM03G01160, OGLUM01G11090, OGLUM07G25670, OGLUM12G16430, OGLUM04G14840, OGLUM03G31980,
EPlOGLuG00000002746, OGLUM09G11410, OGLUM10G17960, OGLUM01G11070, OGLUM04G28890, OGLUM05G18130, OGLUM12G02800, OGLUM07G23090, OGLUM01G30600, OGLUM05G19540, OGLUM12G18330, OGLUM10G10580, OGLUM06G11960, OGLUM06G03800, OGLUM06G28090, OGLUM04G28600, OGLUM05G25560, OGLUM08G01220, OGLUM04G13270, OGLUM03G39880, OGLUM01G47200, OGLUM08G23190, OGLUM03G29670, OGLUM03G29160, OGLUM05G27840,
OGLUM03G17150, OGLUM10G12250, OGLUM03G17400, OGLUM04G00840, OGLUM02G28750, OGLUM07G22180, OGLUM04G20600, OGLUM03G01170, OGLUM05G25490, OGLUM02G22710, OGLUM10G05230, OGLUM07G22450, OGLUM03G05470, OGLUM01G35440, OGLUM06G26450, OGLUM12G20820, OGLUM05G24650, OGLUM02G05280, OGLUM03G33870, OGLUM01G45640, OGLUM01G39980, OGLUM02G08190, OGLUM07G18630, OGLUM06G04280, OGLUM02G22300,
OGLUM02G06010, OGLUM07G04420, OGLUM06G00670, OGLUM06G11140, OGLUM01G25120, OGLUM10G14200, OGLUM04G25850, OGLUM03G40660, OGLUM02G20430, OGLUM08G24640, OGLUM01G46890, OGLUM10G16740, OGLUM01G12030, OGLUM11G14640, OGLUM01G44590, OGLUM12G06920, OGLUM02G21660, OGLUM03G19850, OGLUM01G39480, OGLUM03G14930, OGLUM07G06850, OGLUM02G05870, OGLUM05G06030, OGLUM06G11840, OGLUM12G20040,
OGLUM03G33980, OGLUM06G25500, OGLUM07G13590, OGLUM02G26230, OGLUM02G09070, OGLUM11G20250, OGLUM02G23750, OGLUM03G13770, OGLUM02G31380, OGLUM04G27610, OGLUM01G24880, OGLUM05G07800, OGLUM05G14030, OGLUM01G08640, OGLUM11G06490, OGLUM04G04680, OGLUM12G01480, OGLUM11G14270, OGLUM09G09270, OGLUM07G18980, OGLUM01G18320, OGLUM01G12680, OGLUM09G02940, OGLUM03G17780, OGLUM08G04400,
OGLUM05G06710, OGLUM07G07850, OGLUM01G46970, OGLUM01G17880, OGLUM05G24270, OGLUM03G00300, OGLUM08G16740, OGLUM01G26980, OGLUM10G10640, OGLUM01G25660, OGLUM04G11630, OGLUM08G11950, OGLUM02G28790, OGLUM12G05500, OGLUM01G08780, OGLUM03G06470, OGLUM12G17080, OGLUM02G20500, OGLUM10G18980, OGLUM03G36540, OGLUM05G10430, OGLUM03G41380, OGLUM05G01200, OGLUM05G28520, OGLUM01G19130,
OGLUM08G17250, OGLUM11G06480, OGLUM01G38020, OGLUM05G14280, OGLUM01G28670, OGLUM08G20280, OGLUM08G07380, OGLUM10G15710, OGLUM04G23610, OGLUM07G24870, OGLUM04G07780, OGLUM05G27160, OGLUM07G05740, OGLUM04G13140, OGLUM01G48630, OGLUM02G07440, OGLUM03G25680, OGLUM04G09710, OGLUM01G38470, OGLUM04G19500, OGLUM06G00730, OGLUM01G49010, OGLUM11G09770, OGLUM07G18550, OGLUM11G10150,
OGLUM08G08910, OGLUM08G24850, OGLUM04G17930, OGLUM01G19960, OGLUM04G04870, OGLUM06G27540, OGLUM04G07710, OGLUM06G16820, OGLUM03G35020, OGLUM02G21450, OGLUM05G01860, OGLUM10G17650, EPlOGLuG00000001127, OGLUM11G21120, OGLUM11G13340, OGLUM09G06780, OGLUM11G16960, OGLUM01G33710, OGLUM03G23720, OGLUM06G26870, OGLUM07G13790, OGLUM12G17700, OGLUM06G15330, OGLUM06G04740, OGLUM04G21310,
OGLUM03G30560, OGLUM05G18610, OGLUM05G08280, OGLUM02G00680, OGLUM10G15650, OGLUM08G24770, OGLUM06G19760, OGLUM04G15160, OGLUM07G09250, OGLUM04G10950, OGLUM04G29220, OGLUM02G02760, OGLUM04G06770, OGLUM09G09500, OGLUM09G05250, OGLUM04G12300, OGLUM03G08100, OGLUM01G26660, OGLUM02G26080, OGLUM04G21900, OGLUM03G34080, OGLUM02G01970, OGLUM03G07920, OGLUM04G30210, OGLUM02G32400,
OGLUM01G29560, OGLUM07G04200, OGLUM10G09980, OGLUM04G23270, OGLUM01G17950, OGLUM11G19350, OGLUM05G15140, OGLUM05G03670, OGLUM08G20500, OGLUM02G17780, OGLUM06G23860, OGLUM03G26250, OGLUM06G04440, OGLUM01G00850, OGLUM05G03000, OGLUM09G03940, OGLUM06G08770, OGLUM08G08960, OGLUM02G29530, OGLUM01G15120, OGLUM06G09890, OGLUM12G16910, OGLUM01G06640, OGLUM01G37360, OGLUM10G16250,
OGLUM01G23830, OGLUM01G05920, OGLUM02G26680, OGLUM01G10460, OGLUM12G03490, OGLUM05G18770, OGLUM08G15310, OGLUM01G08580, OGLUM01G21090, OGLUM04G22610, OGLUM02G14700, OGLUM06G15200, OGLUM08G15760, OGLUM05G12350, OGLUM12G19200, OGLUM07G04630, OGLUM06G02910, OGLUM09G16960, OGLUM11G16160, OGLUM01G29390, OGLUM03G15130, OGLUM06G17160, OGLUM05G25650, OGLUM06G12050, OGLUM01G20780,
OGLUM08G08980, OGLUM07G03620, OGLUM08G16910, OGLUM02G13360, OGLUM12G13880, OGLUM10G02850, OGLUM09G03070, OGLUM06G24500, EPlOGLuG00000002545, OGLUM09G10230, OGLUM11G00720, OGLUM01G36020, OGLUM05G22620, OGLUM03G41630, OGLUM01G36860, OGLUM02G11420, OGLUM02G06360, OGLUM01G42570, OGLUM03G31020, OGLUM12G11310, OGLUM08G21850, OGLUM03G13660, OGLUM01G06160, OGLUM09G13970, OGLUM02G05820,
OGLUM01G23510, OGLUM05G26280, OGLUM01G42870, OGLUM03G13780, OGLUM06G18470, OGLUM02G25660, OGLUM04G09120, OGLUM10G06270, OGLUM11G05390, OGLUM03G06610, OGLUM06G08590, OGLUM10G09360, OGLUM06G26520, OGLUM08G22750, OGLUM09G03780, OGLUM04G27290, OGLUM08G07540, OGLUM10G14080, OGLUM12G02630, OGLUM09G18630, OGLUM09G04830, OGLUM01G38710, OGLUM05G19670, OGLUM04G26430, OGLUM01G31070,
OGLUM06G24770, OGLUM06G09360, OGLUM06G13720, OGLUM07G20810, OGLUM01G12010, OGLUM07G14370, OGLUM04G07900, OGLUM01G40330, OGLUM01G15360, OGLUM10G17730, OGLUM06G18300, OGLUM02G04560, OGLUM12G19960, OGLUM04G11990, OGLUM04G27250, OGLUM04G14760, OGLUM11G22390, OGLUM09G13720, OGLUM01G42090, OGLUM01G44730, OGLUM01G05300, OGLUM02G05660, OGLUM10G00610, OGLUM02G36040, OGLUM12G03050,
OGLUM04G07640, OGLUM12G20550, OGLUM03G39200, OGLUM02G11010, OGLUM05G09830, OGLUM08G20770, OGLUM10G15840, OGLUM01G24820, OGLUM02G17420, OGLUM06G07830, OGLUM08G14700, OGLUM08G18990, OGLUM05G14290, OGLUM01G11730, OGLUM08G19970, OGLUM05G12030, OGLUM05G02130, OGLUM09G10630, OGLUM03G23030, OGLUM02G21320, OGLUM12G05610, OGLUM01G19230, OGLUM06G08290, OGLUM11G21410, OGLUM09G19550,
OGLUM08G19610, OGLUM03G17550, OGLUM08G01470, OGLUM04G21570, OGLUM09G12980, OGLUM02G10560, OGLUM01G29820, OGLUM01G49170, OGLUM04G13360, OGLUM09G17950, OGLUM01G42110, OGLUM12G09330, OGLUM05G06740, OGLUM01G04500, OGLUM05G29590, OGLUM11G07750, OGLUM04G27370, OGLUM01G41140, EPlOGLuG00000003565, OGLUM04G00810, OGLUM09G06900, OGLUM12G11510, OGLUM03G08080, OGLUM02G26630, OGLUM08G10620,
OGLUM12G20650, OGLUM02G01100, OGLUM06G26060, OGLUM01G31540, OGLUM09G15910, OGLUM01G20010, OGLUM06G05630, OGLUM01G25770, OGLUM03G40950, OGLUM01G12520, OGLUM03G38650, OGLUM04G16150, OGLUM11G15600, OGLUM05G04600, OGLUM02G20010, OGLUM02G20060, OGLUM02G30530, OGLUM05G17620, OGLUM04G26050, OGLUM12G18230, OGLUM02G29270, OGLUM07G20800, EPlOGLuG00000000262, OGLUM06G04520, OGLUM05G01730,
OGLUM01G37680, OGLUM10G02440, OGLUM07G02620, OGLUM04G00610, OGLUM12G11000, OGLUM12G19510, OGLUM12G17130, OGLUM08G20060, OGLUM05G02950, OGLUM01G48870, OGLUM12G10140, OGLUM08G19780, OGLUM01G04750, OGLUM10G12120, OGLUM04G24730, OGLUM03G01750, OGLUM02G11300, OGLUM10G09830, OGLUM03G04030, OGLUM05G18630, OGLUM03G27060, OGLUM09G00780, OGLUM04G21050, OGLUM02G17920, OGLUM10G15130,
OGLUM06G24630, OGLUM03G27810, OGLUM03G33670, OGLUM05G16380, OGLUM04G05780, OGLUM03G17230, OGLUM08G17000, OGLUM06G25380, OGLUM04G20830, OGLUM03G01990, OGLUM04G02260, OGLUM07G26860, OGLUM04G15370, OGLUM05G15320, OGLUM09G03180, OGLUM09G00360, EPlOGLuG00000000273, OGLUM11G21780, OGLUM04G26800, OGLUM03G10170, OGLUM07G06030, OGLUM04G05090, OGLUM11G03530, OGLUM03G19380, OGLUM04G00220,
OGLUM01G40430, OGLUM03G01550, OGLUM05G13470, OGLUM02G19360, OGLUM07G05960, OGLUM02G16720, OGLUM06G06140, OGLUM04G28190, OGLUM12G09790, OGLUM03G11540, OGLUM05G06760, OGLUM09G04500, OGLUM02G14910, OGLUM01G18070, OGLUM01G16400, OGLUM06G20460, OGLUM03G05790, OGLUM10G01190, OGLUM06G03670, OGLUM11G17080, OGLUM07G01090, OGLUM05G28310, OGLUM01G31210, OGLUM05G03010, OGLUM10G16230,
OGLUM10G01510, OGLUM12G16800, OGLUM11G07420, OGLUM08G20050, OGLUM05G22430, OGLUM12G01040, OGLUM11G14800, OGLUM02G10670, OGLUM01G39790, OGLUM04G02090, OGLUM08G14950, OGLUM02G25460, OGLUM09G05730, OGLUM06G06480, OGLUM10G16060, OGLUM10G05020, OGLUM03G14600, OGLUM02G39640, OGLUM01G18100, OGLUM09G03850, OGLUM09G03730, OGLUM03G39630, OGLUM10G13720, OGLUM01G31360, OGLUM05G12760,
OGLUM04G06060, OGLUM11G22310, OGLUM04G15720, OGLUM12G19550, OGLUM12G20200, OGLUM10G08090, OGLUM01G24790, OGLUM01G11950, OGLUM08G16660, OGLUM09G18240, OGLUM06G07450, OGLUM05G18410, OGLUM12G18270, OGLUM06G03880, OGLUM09G04300, OGLUM02G14380, OGLUM10G13000, OGLUM01G47900, OGLUM03G09940, OGLUM01G09370, OGLUM03G04130, OGLUM04G03540, OGLUM02G30080, OGLUM12G21060, OGLUM11G08170,
OGLUM06G12640, OGLUM02G00250, OGLUM06G29330, EPlOGLuG00000001082, OGLUM04G27270, OGLUM02G07690, OGLUM02G17230, OGLUM01G33950, OGLUM10G15450, OGLUM01G00300, OGLUM03G33630, OGLUM12G21140, OGLUM07G06430, OGLUM12G03110, OGLUM06G05000, OGLUM03G24700, OGLUM12G17810, OGLUM03G08640, OGLUM03G36260, OGLUM06G27560, OGLUM06G06070, OGLUM09G12380, OGLUM02G01130, OGLUM06G13630, OGLUM03G37920,
OGLUM09G09400, OGLUM11G02520, OGLUM07G21690, OGLUM04G20650, OGLUM02G38340, OGLUM09G14600, OGLUM07G25910, EPlOGLuG00000002246, OGLUM04G23970, OGLUM06G05810, OGLUM02G22230, OGLUM06G06060, OGLUM01G36890, OGLUM08G23520, OGLUM05G17220, OGLUM07G13600, OGLUM05G24160, OGLUM11G20030, OGLUM08G21740, OGLUM09G20270, OGLUM01G24200, OGLUM04G17890, OGLUM09G05180, OGLUM12G04110, OGLUM07G05680,
OGLUM10G14320, OGLUM02G32700, OGLUM04G17810, OGLUM03G32550, OGLUM01G13120, OGLUM04G00870, OGLUM03G33710, OGLUM04G27120, OGLUM06G17450, OGLUM02G11460, OGLUM06G11110, OGLUM05G06230, OGLUM12G06840, OGLUM05G04010, OGLUM11G01030, OGLUM08G17350, OGLUM06G14700, OGLUM10G16180, OGLUM06G19290, OGLUM01G08020, OGLUM03G01540, OGLUM02G07780, OGLUM01G50160, OGLUM02G31230, OGLUM04G27570
